Homologous recombination - Enterococcus lactis
KEGG pathway elac03440
Organism: Enterococcus lactis (Prokaryotes > Bacteria > Bacilli > Enterococcus)
Derived from the reference map by orthology, which does not show that the pathway is active here.
Class: Genetic Information Processing > Replication and repair

Homologous recombination (HR) is essential for the accurate repair of DNA double-strand breaks (DSBs), potentially lethal lesions. HR takes place in the late S-G2 phase of the cell cycle and involves the generation of a single-stranded region of DNA, followed by strand invasion, formation of a Holliday junction, DNA synthesis using the intact strand as a template, branch migration and resolution. It is investigated that RecA/Rad51 family proteins play a central role. The breast cancer susceptibility protein Brca2 and the RecQ helicase BLM (Bloom syndrome mutated) are tumor suppressors that maintain genome integrity, at least in part, through HR.

[Genes]
  recJ (I4Q40_06470): single-stranded-DNA-specific exonuclease RecJ [K07462; EC 3.1.-.-]
  ssb (I4Q40_00040): single-stranded DNA-binding protein [K03111]
  recF (I4Q40_00020): DNA replication/repair protein RecF [K03629]
  recO (I4Q40_04370): DNA repair protein RecO [K03584]
  recR (I4Q40_10100): recombination protein RecR [K06187]
  recA (I4Q40_12450): recombinase RecA [K03553]
  polA (I4Q40_05805): DNA polymerase I [K02335; EC 2.7.7.7]
  ruvA (I4Q40_00795): Holliday junction branch migration protein RuvA [K03550]
  ruvB (I4Q40_00800): Holliday junction branch migration DNA helicase RuvB [K03551; EC 5.6.2.4]
  recG (I4Q40_00510): ATP-dependent DNA helicase RecG [K03655; EC 5.6.2.4]
  I4Q40_11480: ATP-dependent RecD-like DNA helicase [K03581; EC 3.1.11.5]
  dnaE (I4Q40_08855): DNA polymerase III subunit alpha [K02337; EC 2.7.7.7]
  I4Q40_05215: PolC-type DNA polymerase III [K03763; EC 2.7.7.7]
  dnaN (I4Q40_00010): DNA polymerase III subunit beta [K02338; EC 2.7.7.7]
  dnaX (I4Q40_10110): DNA polymerase III subunit gamma/tau [K02343; EC 2.7.7.7]
  holA (I4Q40_07650): DNA polymerase III subunit delta [K02340; EC 2.7.7.7]
  holB (I4Q40_10085): DNA polymerase III subunit delta' [K02341; EC 2.7.7.7]
  I4Q40_03415: exonuclease [K02342; EC 2.7.7.7]
  priA (I4Q40_12355): primosomal protein N' [K04066; EC 5.6.2.4]
